EMBL GEMs Marivita hallyeonensis DSM 29431: Transport, extracellular
Organism: Marivita hallyeonensis DSM 29431
22 reactions and 15 genes.
The model file names no subsystems; reactions are grouped by the subsystem or pathway that their identifiers have in BiGG, VMH, KEGG or MetaCyc, so a group may be only a fragment of its pathway.

reaction | equation | compartment | EC | gene rule | PMID
Acetaldehyde reversible transport | Acetaldehyde [extracellular space] <-> Acetaldehyde [cytosol] | several | - | none (spontaneous) | -
ARGtiDF | L-Arginine [extracellular space] <-> L-Arginine [cytosol] | several | - | WP_072779180.1 | -
Benzoate transport (diffusion) | Benzoate [extracellular space] <-> Benzoate [cytosol] | several | - | none (spontaneous) | -
Choline transport via proton symport | Choline [extracellular space] + H+ [extracellular space] <-> Choline [cytosol] + H+ [cytosol] | several | - | WP_084066241.1 | -
CO2 transporter via diffusion | CO2 [extracellular space] <-> CO2 [cytosol] | several | - | none (spontaneous) | -
Deoxyribose transport via ABC system | ATP [cytosol] + H2O [cytosol] + Deoxyribose [extracellular space] -> ADP [cytosol] + H+ [cytosol] + Phosphate [cytosol] + Deoxyribose [cytosol] | several | - | - | -
Ethanolamine transport via diffusion  extracellular | Ethanolamine [extracellular space] <-> Ethanolamine [cytosol] | several | - | - | -
H2O transport via diffusion | H2O [extracellular space] <-> H2O [cytosol] | several | - | none (spontaneous) | -
H2St | Hydrogen sulfide [extracellular space] <-> Hydrogen sulfide [cytosol] | several | - | none (spontaneous) | -
Potassium reversible transport  via proton symport | H+ [extracellular space] + Potassium [extracellular space] -> H+ [cytosol] + Potassium [cytosol] | several | - | WP_072776232.1 or WP_072776528.1 or (WP_072776232.1 and WP_084066094.1) | -
Lactose transport via proton symport | H+ [extracellular space] + Lactose [extracellular space] <-> H+ [cytosol] + Lactose [cytosol] | several | - | - | -
LYStiDF | L-Lysine [extracellular space] <-> L-Lysine [cytosol] | several | - | WP_072779180.1 | -
Melibiose transport in via symport | H+ [extracellular space] + Melibiose [extracellular space] -> H+ [cytosol] + Melibiose [cytosol] | several | - | - | -
Sodium proton antiporter  HNA is 11 | Sodium [cytosol] + H+ [extracellular space] -> H+ [cytosol] + Sodium [extracellular space] | several | - | WP_072775901.1 or WP_072775902.1 or WP_072775903.1 or WP_072775905.1 or WP_072777923.1 or WP_072777930.1 or WP_072777933.1 | -
Ammonia reversible transport | Ammonium [extracellular space] <-> Ammonium [cytosol] | several | - | none (spontaneous) | -
NMN transport via NMN glycohydrolase | H2O [cytosol] + NMN [extracellular space] -> H+ [cytosol] + Nicotinamide [cytosol] + Alpha-D-Ribose 5-phosphate [cytosol] | several | 3.2.2.14 | - | -
O2 transport  diffusion | O2 [extracellular space] <-> O2 [cytosol] | several | - | none (spontaneous) | -
Ornithine transport via diffusion | Ornithine [extracellular space] <-> Ornithine [cytosol] | several | - | WP_072779180.1 | -
Phosphate reversible transport via symport | H+ [extracellular space] + Phosphate [extracellular space] <-> H+ [cytosol] + Phosphate [cytosol] | several | - | WP_072776687.1 | -
Pyridoxine transport via diffusion | Pyridoxine [extracellular space] <-> Pyridoxine [cytosol] | several | - | - | -
SO4t4 2 | 2 Sodium [extracellular space] + Sulfate [extracellular space] -> 2 Sodium [cytosol] + Sulfate [cytosol] | several | - | WP_084066265.1 | -
Spermidine transport out via proton antiport | Spermidine [cytosol] + H+ [extracellular space] -> H+ [cytosol] + Spermidine [extracellular space] | several | - | WP_072776280.1 | -

Genes: WP_072779180.1, WP_084066241.1, WP_072776232.1, WP_072776528.1, WP_084066094.1, WP_072775901.1, WP_072775902.1, WP_072775903.1, WP_072775905.1, WP_072777923.1, WP_072777930.1, WP_072777933.1, WP_072776687.1, WP_084066265.1, WP_072776280.1